UDP-N-acetyl-alpha-D-glucosamine biosynthesis in Ophiocordyceps sinensis

Class: Nucleotide-sugar biosynthesis. Proteins placed by automatic annotation (unreviewed entries).

Sub-pathway: N-acetyl-alpha-D-glucosamine 1-phosphate from alpha-D-glucosamine 6-phosphate (route I)
Step 1 of 2: glucosamine-phosphate N-acetyltransferase (EC 2.3.1.4). Genes: G6O67_003571 (A0A8H4PRZ4), G6O67_005182 (A0A8H4V5V4)
  D-glucosamine 6-phosphate + acetyl-CoA = N-acetyl-D-glucosamine 6-phosphate + CoA + H(+) [RHEA:10292]
Step 2 of 2: phosphoacetylglucosamine mutase (EC 5.4.2.3). Genes: G6O67_002561 (A0A8H4PUE7)
  N-acetyl-alpha-D-glucosamine 1-phosphate = N-acetyl-D-glucosamine 6-phosphate [RHEA:23804]

Sub-pathway: alpha-D-glucosamine 6-phosphate from D-fructose 6-phosphate
Step 1 of 1: glutamine--fructose-6-phosphate transaminase (isomerizing) (EC 2.6.1.16). Genes: G6O67_002484 (A0A8H4PUA3)
  D-fructose 6-phosphate + L-glutamine = D-glucosamine 6-phosphate + L-glutamate [RHEA:13237]

Not placed at a step:
Other members. Genes: G6O67_005892 (A0A8H4LXY0)
